Alpha-ribazole biosynthesis in Glycomyces buryatensis

Class: Nucleoside biosynthesis. Proteins placed by automatic annotation (unreviewed entries).

Sub-pathway: alpha-ribazole from 5,6-dimethylbenzimidazole
Step 1 of 2: nicotinate-nucleotide--dimethylbenzimidazole phosphoribosyltransferase (EC 2.4.2.21). Genes: cobT (FAB82_08170, A0A4S8QMV9)
  5,6-dimethylbenzimidazole + nicotinate beta-D-ribonucleotide = alpha-ribazole 5'-phosphate + nicotinate + H(+) [RHEA:11196]
